Chorismate biosynthesis

Organism: Papaver somniferum
Source: Plant Reactome R-PSO-1119430; GO: chorismate biosynthetic process (GO:0009423)

Inferred computationally, by protein orthology, from the curated rice pathway; names of forms and residue numbers follow that pathway's proteins.

Part of: Amino acid biosynthesis

Steps in order:

Step 1: 2-dehydro-3-deoxyphosphoheptonate aldolase
Inputs: D-erythrose-4-phosphate + H2O + PEP
Outputs: 3-deoxy-D-arabino-heptulosonate-7-phosphate + Pi
Location: plastid stroma
Catalysed by: 3-deoxy-7-phosphoheptulonate synthase, 3-deoxy-7-phosphoheptulonate synthase activity (EC 2.5.1.54)
Where:
  PEP = phosphonatoenolpyruvate
  3-deoxy-D-arabino-heptulosonate-7-phosphate = 7-phospho-2-dehydro-3-deoxy-D-arabino-heptonic acid
  3-deoxy-7-phosphoheptulonate synthase = any of Homologues of phospho-2-dehydro-3-deoxyheptonate aldolase (LOC_OS03G27230.1), LOC113321897
  Homologues of phospho-2-dehydro-3-deoxyheptonate aldolase (LOC_OS03G27230.1) = any of LOC113347328, LOC113286767
Followed by: step 2

Step 2: 3-dehydroquinate synthase
Inputs: 3-deoxy-D-arabino-heptulosonate-7-phosphate
Outputs: 3DHQ + Pi
Location: plastid stroma
Catalysed by: Homologues of 3-dehydroquinate synthase (LOC_OS09G36800.1), 3-dehydroquinate synthase activity (EC 4.2.3.4)
Where:
  3DHQ = 3-dehydroquinate
  Homologues of 3-dehydroquinate synthase (LOC_OS09G36800.1) = any of LOC113288944, LOC113290933
Followed by: step 3

Step 3: 3-dehydroquinate dehydratase
Inputs: 3DHQ
Outputs: 3-dehydro-shikimate + H2O
Location: plastid stroma
Catalysed by: Homologues of bifunctional 3-dehydroquinate dehydratase/shikimate dehydrogenase,chloroplast precursor (LOC_OS01G27750.1), 3-dehydroquinate dehydratase activity (EC 4.2.1.10)
Where:
  3-dehydro-shikimate = 3-dehydroshikimic acid
  Homologues of bifunctional 3-dehydroquinate dehydratase/shikimate dehydrogenase,chloroplast precursor (LOC_OS01G27750.1) = any of C5167_050609, LOC113325398, LOC113325382, LOC113299622
Followed by: step 4

Step 4: Shikimate 5-dehydrogenase
Inputs: 3-dehydro-shikimate + NADPH
Outputs: SKM + NADP+
Location: plastid stroma
Catalysed by: Homologues of bifunctional 3-dehydroquinate dehydratase/shikimate dehydrogenase,chloroplast precursor (LOC_OS01G27750.1), shikimate 3-dehydrogenase (NADP+) activity (EC 1.1.1.25)
Where:
  SKM = shikimic acid
Followed by: step 5

Step 5: shikimate-kinase
Inputs: SKM + ATP
Outputs: SKMP + ADP
Location: plastid stroma
Catalysed by: Shikimate kinase, shikimate kinase activity (EC 2.7.1.71)
Where:
  SKMP = 3-phosphoshikimic acid
  Shikimate kinase = any of Homologues of shikimate kinase (LOC_OS04G54800.1), LOC113297314, LOC113281124, Homologues of CS domain containing protein (LOC_OS10G42700.1)
  Homologues of shikimate kinase (LOC_OS04G54800.1) = any of LOC113357258, LOC113360681, LOC113287023, LOC113347448
  Homologues of CS domain containing protein (LOC_OS10G42700.1) = any of LOC113301710, LOC113294675
Followed by: step 6

Step 6: 3-phosphoshikimate 1-carboxyvinyltransferase
Inputs: SKMP + PEP
Outputs: 5-enolpyruvyl-shikimate-3-phosphate + Pi
Location: plastid stroma
Catalysed by: Homologues of 3-phosphoshikimate 1-carboxyvinyltransferase (LOC_OS06G04280.1), 3-phosphoshikimate 1-carboxyvinyltransferase activity (EC 2.5.1.19)
Where:
  5-enolpyruvyl-shikimate-3-phosphate = 5-O-(1-carboxyvinyl)-3-phosphoshikimic acid
  Homologues of 3-phosphoshikimate 1-carboxyvinyltransferase (LOC_OS06G04280.1) = any of LOC113304907, LOC113317662, C5167_043092, LOC113315499, C5167_043093
Followed by: step 7

Step 7: Chorismate synthase
Inputs: 5-enolpyruvyl-shikimate-3-phosphate + Pi
Outputs: CRSM
Location: plastid stroma
Catalysed by: Homologues of chorismate synthase 2 (LOC_OS03G14990.1), chorismate synthase activity (EC 4.2.3.5)
Where:
  CRSM = chorismic acid
  Homologues of chorismate synthase 2 (LOC_OS03G14990.1) = any of LOC113310062, LOC113298568

Participating genes (24): C5167_043092, C5167_043093, C5167_050609, LOC113281124, LOC113286767, LOC113287023, LOC113288944, LOC113290933, LOC113294675, LOC113297314, LOC113298568, LOC113299622, LOC113301710, LOC113304907, LOC113310062, LOC113315499, LOC113317662, LOC113321897, LOC113325382, LOC113325398, LOC113347328, LOC113347448, LOC113357258, LOC113360681